MapMan bin: Coenzyme metabolism > iron-sulfur cluster assembly machinery > plastidial SUF system > assembly phase > SUF-BCD scaffold complex > component SUF-C
Species: Solanum lycopersicum
Database: MapMan bin assignment (PLAZA 5.0)
Identifier: 7.11.1.1.1.2
Parent bin: Coenzyme metabolism > iron-sulfur cluster assembly machinery > plastidial SUF system > assembly phase > SUF-BCD scaffold complex

Genes assigned to this bin (1):
- ABCI6 (ABC transporter I family member 6, chloroplastic)
